Regulon: PEQU_14983 targets
Species: Phalaenopsis equestris
Database: PlantRegMap

Genes with the motif in their promoter (216):
PEQU_00041, PEQU_00122, PEQU_00139, PEQU_00221, PEQU_00417, PEQU_00736, PEQU_00977, PEQU_01124, PEQU_01993, PEQU_02096, PEQU_02145, PEQU_02213, PEQU_02379, PEQU_02445, PEQU_02474, PEQU_02506, PEQU_02519, PEQU_02816, PEQU_02821, PEQU_03035, PEQU_03110, PEQU_03416, PEQU_03464, PEQU_03826, PEQU_04138,
PEQU_04593, PEQU_04807, PEQU_05304, PEQU_05480, PEQU_05680, PEQU_06168, PEQU_06487, PEQU_07037, PEQU_07169, PEQU_07227, PEQU_07374, PEQU_07558, PEQU_07628, PEQU_08040, PEQU_08203, PEQU_08314, PEQU_09373, PEQU_09539, PEQU_09544, PEQU_09593, PEQU_09729, PEQU_09760, PEQU_10225, PEQU_10399, PEQU_10586,
PEQU_10732, PEQU_10794, PEQU_11021, PEQU_11190, PEQU_11639, PEQU_11916, PEQU_11943, PEQU_12101, PEQU_12172, PEQU_12376, PEQU_12779, PEQU_12945, PEQU_13221, PEQU_13262, PEQU_13485, PEQU_13496, PEQU_13506, PEQU_13800, PEQU_13812, PEQU_13835, PEQU_13871, PEQU_14055, PEQU_14122, PEQU_14393, PEQU_14668,
PEQU_14715, PEQU_14751, PEQU_14790, PEQU_14899, PEQU_14982, PEQU_14988, PEQU_15197, PEQU_15809, PEQU_15882, PEQU_16012, PEQU_16138, PEQU_16196, PEQU_16313, PEQU_16342, PEQU_16389, PEQU_16676, PEQU_17145, PEQU_17355, PEQU_17421, PEQU_17446, PEQU_17516, PEQU_17725, PEQU_17864, PEQU_17928, PEQU_17980,
PEQU_17985, PEQU_18074, PEQU_18239, PEQU_18265, PEQU_18275, PEQU_18551, PEQU_18552, PEQU_18787, PEQU_19062, PEQU_19400, PEQU_19505, PEQU_19728, PEQU_20004, PEQU_20049, PEQU_20074, PEQU_20515, PEQU_20720, PEQU_20829, PEQU_21055, PEQU_21758, PEQU_21809, PEQU_22059, PEQU_22171, PEQU_22489, PEQU_22508,
PEQU_22580, PEQU_22789, PEQU_22970, PEQU_23147, PEQU_23617, PEQU_23955, PEQU_24115, PEQU_24196, PEQU_24576, PEQU_24642, PEQU_24834, PEQU_25379, PEQU_25593, PEQU_25827, PEQU_25848, PEQU_25918, PEQU_25929, PEQU_26066, PEQU_26090, PEQU_26487, PEQU_26527, PEQU_27080, PEQU_27081, PEQU_27140, PEQU_27318,
PEQU_27319, PEQU_27349, PEQU_27674, PEQU_28026, PEQU_28166, PEQU_28201, PEQU_28312, PEQU_28348, PEQU_28623, PEQU_28934, PEQU_29038, PEQU_29407, PEQU_29530, PEQU_29630, PEQU_29664, PEQU_29719, PEQU_30221, PEQU_30422, PEQU_30469, PEQU_30471, PEQU_30650, PEQU_30897, PEQU_31097, PEQU_31403, PEQU_31442,
PEQU_31679, PEQU_31693, PEQU_32002, PEQU_32553, PEQU_32619, PEQU_32730, PEQU_33371, PEQU_33538, PEQU_33988, PEQU_33991, PEQU_34083, PEQU_34567, PEQU_34829, PEQU_35060, PEQU_35552, PEQU_35922, PEQU_36696, PEQU_36786, PEQU_36977, PEQU_37159, PEQU_37223, PEQU_37343, PEQU_37747, PEQU_38670, PEQU_38716,
PEQU_38778, PEQU_38832, PEQU_39215, PEQU_39421, PEQU_39536, PEQU_39629, PEQU_40216, PEQU_40421, PEQU_40467, PEQU_40656, PEQU_40987, PEQU_41011, PEQU_41491, PEQU_41806, PEQU_41841, PEQU_42089
